Pathway: Base excision repair - Kosakonia styphnolobii
KEGG pathway ksy03410
Organism: Kosakonia styphnolobii (Prokaryotes > Bacteria > Enterobacteria > Kosakonia)
The steps and any description are KEGG's general ones. This genome's genes are matched to them by orthology.
Only part of this genome's gene assignments is listed here.
Class: Genetic Information Processing > Replication and repair

Genes
* xthA (Q5705_00715): exodeoxyribonuclease III [K01142; EC 3.1.11.2]
* tag (Q5705_05920): DNA-3-methyladenine glycosylase I [K01246; EC 3.2.2.20]
* polA (Q5705_18765): DNA polymerase I [K02335; EC 2.7.7.7]
* ung (Q5705_15395): uracil-DNA glycosylase [K03648; EC 3.2.2.27]
* mutM (Q5705_06255): formamidopyrimidine-DNA glycosylase [K10563; EC 3.2.2.23, 4.2.99.18]
* nth (Q5705_01365): endonuclease III [K10773; EC 3.2.2.-, 4.2.99.18]
